Pyrimidine degradation in Verrucomicrobia bacterium IMCC26134

Genome GCA_000972765.1 (Verrucomicrobiota); 6 of 7 orthologous groups present.

- SsuD, Pyrimidine monooxygenase RutA (COG2141; EC 1.14.99.46): IMCC26134_03440 (AKC82069.1, 342 aa)
- PncA, Ureidoacrylate amidohydrolase (COG1335; EC 3.5.1.110): IMCC26134_07655 (AKC82677.1, 202 aa)
- RidA, Enamine deaminase RidA (COG0251; EC 3.5.99.10): IMCC26134_05930 (AKC82432.1, 155 aa), IMCC26134_09365 (AKC82931.1, 153 aa)
- NfnB, Malonic semialdehyde reductase (COG0778; EC 1.1.1.298): IMCC26134_13655 (AKC83559.1, 216 aa)
- YdfG, 3-hydroxy acid dehydrogenase (COG4221; 1.1.1.298;EC 1.1.1.381): IMCC26134_13840 (AKC83589.1, 245 aa)
- UraA, Xanthine/uracil permease (COG2233): IMCC26134_05215 (AKC82317.1, 457 aa)
Not found in this genome: RutF (COG1853)
